Nicotinate and nicotinamide metabolism - Falco rusticolus (gyrfalcon)
KEGG pathway frs00760
Organism: Falco rusticolus (gyrfalcon) (Eukaryotes > Animals > Birds > Falconiformes)
Projected from a reference pathway through KEGG orthologs, so not all of it need apply to this organism.
Only part of this genome's gene assignments is listed here.
Class: Metabolism > Metabolism of cofactors and vitamins

Reactions
* Nicotinate D-ribonucleotide <=> Deamino-NAD+. ATP + Nicotinate D-ribonucleotide <=> Diphosphate + Deamino-NAD+ (R03005, EC 2.7.7.1, 2.7.7.18). Catalysed by nicotinamide mononucleotide adenylyltransferase: NMNAT1 (119144633), NMNAT2 (119155812), NMNAT3 (119156858).
* Deamino-NAD+ => NAD+. ATP + Deamino-NAD+ + L-Glutamine + H2O <=> AMP + Diphosphate + NAD+ + L-Glutamate (R00257, EC 6.3.5.1). Catalysed by NAD+ synthase (glutamine-hydrolysing): NADSYN1 (119154476).
* Nicotinate D-ribonucleotide <=> Nicotinate. Nicotinate D-ribonucleotide + Diphosphate + ADP + Orthophosphate <=> Nicotinate + 5-Phospho-alpha-D-ribose 1-diphosphate + ATP + H2O + H+ (R01724, EC 6.3.4.21). Catalysed by nicotinate phosphoribosyltransferase: NAPRT (119145000).
* Nicotinate D-ribonucleotide => Nicotinate D-ribonucleoside. Nicotinate D-ribonucleotide + H2O <=> Nicotinate D-ribonucleoside + Orthophosphate (R03346, EC 3.1.3.5). Catalysed by 5'-nucleotidase: NT5C1A (119145231), NT5M (119146264), 119150118, NT5C2 (119153772), 119154909, NT5C (119157200).
* Nicotinate D-ribonucleoside => Nicotinate D-ribonucleotide. Nicotinate D-ribonucleotide + ADP <=> Nicotinate D-ribonucleoside + ATP (R03347, EC 2.7.1.173). Catalysed by nicotinamide/nicotinate riboside kinase: NMRK2 (119147612), 119151568.
* Deamino-NAD+ => Nicotinate D-ribonucleotide. Deamino-NAD+ + H2O <=> AMP + Nicotinate D-ribonucleotide (R03004, EC 3.6.1.22, 3.6.1.9). Catalysed by ectonucleotide pyrophosphatase/phosphodiesterase family member 1/3: ENPP1 (119149703), ENPP3 (119149704); NAD+ diphosphatase: NUDT12 (119141365), NUDT13 (119154134).
* NAD+ => Nicotinamide. NAD+ + H2O <=> Nicotinamide + ADP-ribose (R00102, EC 3.2.2.6). Catalysed by ADP-ribosyl cyclase 2: 119146562.
* 1-Methylnicotinamide => N1-Methyl-4-pyridone-5-carboxamide. 1-Methylnicotinamide + Oxygen + H2O <=> N1-Methyl-4-pyridone-5-carboxamide + Hydrogen peroxide + H+ (R04085, EC 1.2.3.1). Catalysed by aldehyde oxidase: AOX1 (119152784).
* 1-Methylnicotinamide => N1-Methyl-2-pyridone-5-carboxamide. 1-Methylnicotinamide + Oxygen + H2O <=> N1-Methyl-2-pyridone-5-carboxamide + Hydrogen peroxide + H+ (R08408, EC 1.2.3.1). Catalysed by aldehyde oxidase: AOX1.
* NAD+ => Nicotinamide D-ribonucleotide. NAD+ + H2O <=> AMP + Nicotinamide D-ribonucleotide (R00103, EC 3.6.1.22, 3.6.1.9). Catalysed by ectonucleotide pyrophosphatase/phosphodiesterase family member 1/3: ENPP1, ENPP3; NAD+ diphosphatase: NUDT12, NUDT13.
* Nicotinamide D-ribonucleotide <=> NAD+. ATP + Nicotinamide D-ribonucleotide <=> Diphosphate + NAD+ (R00137, EC 2.7.7.1, 2.7.7.18). Catalysed by nicotinamide mononucleotide adenylyltransferase: NMNAT1, NMNAT2, NMNAT3.
* NAD+ => NADP+. ATP + NAD+ <=> ADP + NADP+ (R00104, EC 2.7.1.23). Catalysed by NAD+ kinase: NADK2 (119141129), NADK (119144180).
* NADP+ => Nicotinamide. NADP+ + Nicotinate <=> Nicotinamide + Nicotinic acid adenine dinucleotide phosphate (R00119, EC 2.4.99.20). Catalysed by ADP-ribosyl cyclase 2: 119146562.
* NAD+ => Nicotinamide. NAD+ + Histone N6-acetyl-L-lysine + H2O <=> Nicotinamide + Histone-L-lysine + O-Acetyl-ADP-ribose + H+ (R10633, EC 2.3.1.286). Catalysed by NAD-dependent protein deacetylase sirtuin 3: SIRT3 (119154282); NAD-dependent protein deacetylase sirtuin 5: SIRT5 (119144586).
* NAD+ => Nicotinamide. NAD+ + Protein N6-acetyl-L-lysine + H2O <=> Nicotinamide + Protein lysine + O-Acetyl-ADP-ribose + H+ (R10634, EC 2.3.1.286). Catalysed by NAD-dependent protein deacetylase sirtuin 3: SIRT3; NAD-dependent protein deacetylase sirtuin 5: SIRT5.
* NAD+ <=> NADP+. NADPH + NAD+ + H+ <=> NADP+ + NADH + H+ (R13176, EC 7.1.1.1). Catalysed by proton-translocating NAD(P)+ transhydrogenase: NNT (119141698).
* Nicotinamide D-ribonucleotide <=> Nicotinamide. Nicotinamide D-ribonucleotide + Diphosphate <=> Nicotinamide + 5-Phospho-alpha-D-ribose 1-diphosphate (R01271, EC 2.4.2.12). Catalysed by nicotinamide phosphoribosyltransferase: NAMPT (119148200).
* Nicotinamide D-ribonucleotide => Nicotinamide-beta-riboside. Nicotinamide D-ribonucleotide + H2O <=> Nicotinamide-beta-riboside + Orthophosphate (R02323, EC 3.1.3.5). Catalysed by 5'-nucleotidase: NT5C1A, NT5M, 119150118, NT5C2, 119154909, NT5C.
* Nicotinamide-beta-riboside => Nicotinamide D-ribonucleotide. ATP + Nicotinamide-beta-riboside <=> ADP + Nicotinamide D-ribonucleotide (R02324, EC 2.7.1.22). Catalysed by nicotinamide/nicotinate riboside kinase: NMRK2, 119151568.
